S-adenosyl-L-methionine biosynthesis in Lysobacter arseniciresistens ZS79

Class: Amino-acid biosynthesis. Proteins placed by automatic annotation (unreviewed entries).

Sub-pathway: S-adenosyl-L-methionine from L-methionine
Step 1 of 1: methionine adenosyltransferase (EC 2.5.1.6). Genes: metK (N799_08165, A0A0A0F4X0)
  L-methionine + ATP + H2O = S-adenosyl-L-methionine + phosphate + diphosphate [RHEA:21080]
